One subsystem of Gut microbiome atlas model msp_0828, a genome-scale metabolic model of Massiliomicrobiota sp. An80 & An105 & An134 & An142 (metagenomic species pangenome msp_0828): 5 reactions.
The model file names no subsystems; reactions are grouped by the subsystem or pathway that their identifiers have in BiGG, VMH, KEGG or MetaCyc, so a group may be only a fragment of its pathway.

1. L-Tyrosine:2-oxoglutarate aminotransferase, EC 2.6.1.1, 2.6.1.1, 2.6.1.9, 2.6.1.5, 2.6.1.57, 2.6.1.9
   2-Oxoglutarate + L-Tyrosine <-> L-Glutamate + p-hydroxyphenylpyruvate  (cytosol)

2. 2-octaprenyl-6-hydroxyphenol methylase, EC 2.1.1.64
   S-Adenosyl-L-methionine + 2-Octaprenyl-6-hydroxyphenol -> S-Adenosyl-homocysteine + H+ + 2-Octaprenyl-6-methoxyphenol  (cytosol)

3. 3-demethylubiquinone-9 3-o-methyltransferase, EC 2.1.1.64
   S-Adenosyl-L-methionine + 2-Octaprenyl-3-methyl-5-hydroxy-6-methoxy-1,4-benzoquinone <-> S-Adenosyl-homocysteine + Ubiquinone-8  (cytosol)

4. S-adenosyl-L-methionine:3-polyprenylcatechol 1-O-methyltransferase, EC 2.1.1.-
   S-Adenosyl-L-methionine + 3-Polyprenylcatechol <-> S-Adenosyl-homocysteine + 2-Polyprenyl-6-methoxyphenol  (cytosol)

5. 2-succinyl-6-hydroxy-2,4-cyclohexadiene-1-carboxylate synthase, EC 4.2.99.20
   2-Succinyl-5-enolpyruvyl-6-hydroxy-3-cyclohexene-1-carboxylate -> Pyruvate + SHCHC  (cytosol)

Subsystem: Ubiquinone and other terpenoid-quinone biosynthesis